A KEGG organism pathway
Organism: Mycoplasma mobile (Prokaryotes > Bacteria > Mycoplasmatota > Mesomycoplasma)
Projected from a reference pathway through KEGG orthologs, so not all of it need apply to this organism.

[Reaction sequence 1]
(1) Pantothenate => D-4'-Phosphopantothenate. ATP + Pantothenate <=> ADP + D-4'-Phosphopantothenate (R03018, EC 2.7.1.33). Catalysed by type III pantothenate kinase: MMOB5910.
(2) D-4'-Phosphopantothenate => (R)-4'-Phosphopantothenoyl-L-cysteine. CTP + D-4'-Phosphopantothenate + L-Cysteine <=> CMP + Diphosphate + (R)-4'-Phosphopantothenoyl-L-cysteine (R04231, EC 6.3.2.5). Catalysed by phosphopantothenoylcysteine decarboxylase / phosphopantothenate---cysteine ligase: dfp (MMOB5920).
(3) (R)-4'-Phosphopantothenoyl-L-cysteine => Pantetheine 4'-phosphate. (R)-4'-Phosphopantothenoyl-L-cysteine <=> Pantetheine 4'-phosphate + CO2 (R03269, EC 4.1.1.36). Catalysed by phosphopantothenoylcysteine decarboxylase / phosphopantothenate---cysteine ligase: dfp.
(4) Pantetheine 4'-phosphate <=> Dephospho-CoA. ATP + Pantetheine 4'-phosphate <=> Diphosphate + Dephospho-CoA (R03035, EC 2.7.7.3). Catalysed by pantetheine-phosphate adenylyltransferase: coaD (MMOB5760).
(5) Dephospho-CoA => CoA. ATP + Dephospho-CoA <=> ADP + CoA (R00130, EC 2.7.1.24). Catalysed by dephospho-CoA kinase: coaE (MMOB5770).

[Further reactions]
- CoA + Apo-[acyl-carrier protein] => Acyl-carrier protein + Adenosine 3',5'-bisphosphate. CoA + Apo-[acyl-carrier protein] <=> Adenosine 3',5'-bisphosphate + Acyl-carrier protein (R01625, EC 2.7.8.7). Catalysed by holo-[acyl-carrier protein] synthase: acpS (MMOB4790).
- Pantetheine => Pantetheine 4'-phosphate. ATP + Pantetheine <=> ADP + Pantetheine 4'-phosphate (R02971, EC 2.7.1.33). Catalysed by type III pantothenate kinase: MMOB5910.
- N-((R)-Pantothenoyl)-L-cysteine => (R)-4'-Phosphopantothenoyl-L-cysteine. ATP + N-((R)-Pantothenoyl)-L-cysteine <=> ADP + (R)-4'-Phosphopantothenoyl-L-cysteine (R04391, EC 2.7.1.33). Catalysed by type III pantothenate kinase: MMOB5910.

The pathway described above: Pantothenate and CoA biosynthesis - Mycoplasma mobile
KEGG pathway mmo00770
Class: Metabolism > Metabolism of cofactors and vitamins

[Modules complete in this genome]
- Coenzyme A biosynthesis, pantothenate => CoA (M00120)
